5-phospho-alpha-D-ribose 1-diphosphate biosynthesis in Frigoriglobus tundricola

Class: Metabolic intermediate biosynthesis. Proteins placed by automatic annotation (unreviewed entries).

Sub-pathway: 5-phospho-alpha-D-ribose 1-diphosphate from D-ribose 5-phosphate (route I)
Step 1 of 1: ribose-phosphate diphosphokinase (EC 2.7.6.1). Genes: prs (FTUN_0519, A0A6M5YG38)
  D-ribose 5-phosphate + ATP = 5-phospho-alpha-D-ribose 1-diphosphate + AMP + H(+) [RHEA:15609]
